# Amino sugar and nucleotide sugar metabolism - Sporosarcina pasteurii
KEGG pathway spae00520
Organism: Sporosarcina pasteurii (Prokaryotes > Bacteria > Bacilli > Sporosarcina)
The steps and any description are KEGG's general ones. This genome's genes are matched to them by orthology.
Class: Metabolism > Glycan biosynthesis and metabolism

[UDP-Gal biosynthesis, Gal => UDP-Gal (module M00554, complete in this genome)]
Step 1: alpha-D-Galactose => alpha-D-Galactose 1-phosphate. ATP + alpha-D-Galactose <=> ADP + alpha-D-Galactose 1-phosphate (R01092, EC 2.7.1.6). Catalysed by galactokinase: E2C16_10375.
Step 2: alpha-D-Galactose 1-phosphate <=> UDP-alpha-D-galactose. UDP-glucose + alpha-D-Galactose 1-phosphate <=> D-Glucose 1-phosphate + UDP-alpha-D-galactose (R00955, EC 2.7.7.12). Catalysed by UDPglucose--hexose-1-phosphate uridylyltransferase: galT (E2C16_10385).

[UDP-MurNAc biosynthesis, Fru-6P => UDP-MurNAc (module M00995, partly present)]
Step 1: D-Fructose 6-phosphate => D-Glucosamine 6-phosphate. Reaction R00768. No gene is listed for this step.
Step 2: D-Glucosamine 6-phosphate <=> alpha-D-Glucosamine 1-phosphate. alpha-D-Glucosamine 1-phosphate <=> D-Glucosamine 6-phosphate (R02060, EC 5.4.2.10). Catalysed by phosphoglucosamine mutase: E2C16_14510.
Step 3: alpha-D-Glucosamine 1-phosphate => N-Acetyl-alpha-D-glucosamine 1-phosphate. Acetyl-CoA + alpha-D-Glucosamine 1-phosphate <=> CoA + N-Acetyl-alpha-D-glucosamine 1-phosphate (R05332, EC 2.3.1.157). Catalysed by bifunctional UDP-N-acetylglucosamine pyrophosphorylase / glucosamine-1-phosphate N-acetyltransferase: glmU (E2C16_13090).
Step 4: N-Acetyl-alpha-D-glucosamine 1-phosphate => UDP-N-acetyl-alpha-D-glucosamine. UTP + N-Acetyl-alpha-D-glucosamine 1-phosphate <=> Diphosphate + UDP-N-acetyl-alpha-D-glucosamine (R00416, EC 2.7.7.23). Catalysed by bifunctional UDP-N-acetylglucosamine pyrophosphorylase / glucosamine-1-phosphate N-acetyltransferase: glmU.
Step 5: UDP-N-acetyl-alpha-D-glucosamine => UDP-N-acetyl-3-(1-carboxyvinyl)-D-glucosamine. Phosphoenolpyruvate + UDP-N-acetyl-alpha-D-glucosamine <=> UDP-N-acetyl-3-(1-carboxyvinyl)-D-glucosamine + Orthophosphate (R00660, EC 2.5.1.7). Catalysed by UDP-N-acetylglucosamine 1-carboxyvinyltransferase: murA (E2C16_11485), E2C16_11615.
Step 6: UDP-N-acetyl-3-(1-carboxyvinyl)-D-glucosamine => UDP-N-acetylmuramate. UDP-N-acetylmuramate + NAD+ <=> UDP-N-acetyl-3-(1-carboxyvinyl)-D-glucosamine + NADH + H+ (R03191, EC 1.3.1.98). Catalysed by UDP-N-acetylmuramate dehydrogenase: murB (E2C16_14920). Alternatively: UDP-N-acetylmuramate + NADP+ <=> UDP-N-acetyl-3-(1-carboxyvinyl)-D-glucosamine + NADPH + H+ (R03192, EC 1.3.1.98). Catalysed by UDP-N-acetylmuramate dehydrogenase: murB.

[Further reactions]
* alpha-D-Glucose 6-phosphate <=> D-Glucose 1-phosphate. D-Glucose 1-phosphate <=> alpha-D-Glucose 6-phosphate (R00959, EC 5.4.2.2). Catalysed by phosphoglucomutase: E2C16_10855.
* UDP-glucose <=> UDP-alpha-D-galactose (R00291, EC 5.1.3.2). Catalysed by UDP-glucose 4-epimerase: galE (E2C16_10380), galE (E2C16_11195).
* D-Glucosamine 6-phosphate => D-Fructose 6-phosphate. D-Glucosamine 6-phosphate + H2O <=> D-Fructose 6-phosphate + Ammonia (R00765, EC 3.5.99.6). Catalysed by glucosamine-6-phosphate deaminase: E2C16_10070.
* UDP-N-acetyl-alpha-D-glucosamine <=> UDP-N-acetyl-D-mannosamine (R00420, EC 5.1.3.14). Catalysed by UDP-N-acetylglucosamine 2-epimerase (non-hydrolysing): E2C16_11540.
* N-Acetyl-D-glucosamine 6-phosphate => D-Glucosamine 6-phosphate. N-Acetyl-D-glucosamine 6-phosphate + H2O <=> D-Glucosamine 6-phosphate + Acetate (R02059, EC 3.5.1.25). Catalysed by N-acetylglucosamine-6-phosphate deacetylase: nagA (E2C16_07970).
* N-Acetyl-D-glucosamine => N-Acetyl-D-glucosamine 6-phosphate. Protein N(pi)-phospho-L-histidine + N-Acetyl-D-glucosamine <=> Protein histidine + N-Acetyl-D-glucosamine 6-phosphate (R05199, EC 2.7.1.193). Catalysed by N-acetylglucosamine PTS system EIICBA or EIICB component: E2C16_08025.
* alpha-D-Glucose 6-phosphate <=> beta-D-Fructose 6-phosphate (R02740, EC 5.3.1.9). Catalysed by glucose-6-phosphate isomerase: E2C16_10250.
* alpha-D-Glucose 6-phosphate <=> D-Fructose 6-phosphate (R13199, EC 5.3.1.9). Catalysed by glucose-6-phosphate isomerase: E2C16_10250.
* D-Glucose => alpha-D-Glucose 6-phosphate. Protein N(pi)-phospho-L-histidine + D-Glucose <=> Protein histidine + alpha-D-Glucose 6-phosphate (R02738, EC 2.7.1.199). Catalysed by glucose PTS system EIICBA or EIICB component: E2C16_05010.

[Compounds on the reference map, across all species]
UDP-glucose; D-Glucose; UDP-N-acetyl-alpha-D-glucosamine; UDP-alpha-D-galactose; D-Fructose 6-phosphate; D-Fructose; GDP-mannose; D-Glucose 1-phosphate; N-Acetyl-D-glucosamine; D-Mannose; UDP-glucuronate; D-Xylose; UDP-D-xylose; D-Glucuronate; UDP-N-acetyl-D-galactosamine; D-Arabinose; L-Arabinose; alpha-D-Glucose; D-Mannose 6-phosphate; GDP-L-fucose; D-Glucosamine; D-Galacturonate; D-Glucosamine 6-phosphate; N-Acetyl-D-glucosamine 6-phosphate; GDP-glucose; alpha-D-Galactose 1-phosphate; Chitin; ADP-glucose; CDP-glucose; UDP-D-galacturonate; D-Mannose 1-phosphate; N-Acetyl-D-mannosamine; alpha-D-Glucose 6-phosphate; Pectin; Chitosan; dTDP-glucose; UDP-L-arabinose; GDP-D-mannuronate; alpha-D-Galactose; L-Fucose; UDP-N-acetylmuramate; N-Acetyl-D-galactosamine; UDP-N-acetyl-D-mannosamine; UDP-apiose; Chitobiose; D-Galactosamine; GDP-L-galactose; 1,4-beta-D-Xylan; Arabinan; N-Acetylmuramate; L-Fucose 1-phosphate; UDP-alpha-D-galactofuranose; alpha-D-Xylose 1-phosphate; beta-L-Arabinose 1-phosphate; 1-Phospho-alpha-D-galacturonate; N-Acetyl-D-mannosamine 6-phosphate; N-Acetyl-alpha-D-glucosamine 1-phosphate; UDP-N-acetyl-3-(1-carboxyvinyl)-D-glucosamine; D-Glucuronate 1-phosphate; D-Glucosaminide; alpha-D-Glucosamine 1-phosphate; N-Acetyl-D-galactosamine 6-phosphate; D-Galactosamine 6-phosphate; UDP-6-sulfoquinovose; GDP-L-gulose; alpha-D-Arabinopyranose 1-phosphate; N-Acetylmuramic acid 6-phosphate; GDP-D-arabinopyranose; N-Acetyl-alpha-D-galactosamine 1-phosphate; UDP-L-arabinofuranose; 1,6-Anhydro-N-acetyl-beta-muramate; N-Acetylmuramic acid alpha-1-phosphate; alpha-D-Galactosamine 1-phosphate

[Modules complete in this genome]
* UDP-Gal biosynthesis, Gal => UDP-Gal (M00554)

[Related pathways]
* Glycolysis / Gluconeogenesis; Pentose and glucuronate interconversions; Fructose and mannose metabolism; Galactose metabolism; Ascorbate and aldarate metabolism; Starch and sucrose metabolism; Streptomycin biosynthesis; Biosynthesis of various nucleotide sugars; Peptidoglycan biosynthesis
